Protein lipoylation via endogenous pathway in Chryseotalea sanaruensis

Class: Protein modification. Proteins placed by automatic annotation (unreviewed entries).

Sub-pathway: protein N(6)-(lipoyl)lysine from octanoyl-[acyl-carrier-protein]
Step 1 of 2: lipoyl(octanoyl) transferase (EC 2.3.1.181). Genes: lipB (SanaruYs_11880, A0A401U7U6)
  octanoyl-[ACP] + L-lysyl-[protein] = N(6)-octanoyl-L-lysyl-[protein] + holo-[ACP] + H(+) [RHEA:17665]
Step 2 of 2: lipoyl synthase (EC 2.8.1.8). Genes: lipA (SanaruYs_38610, A0A401UFF0)
  [[Fe-S] cluster scaffold protein carrying a second [4Fe-4S](2+) cluster] + N(6)-octanoyl-L-lysyl-[protein] + 2 oxidized [2Fe-2S]-[ferredoxin] + 2 S-adenosyl-L-methionine + 4 H(+) = [[Fe-S] cluster scaffold protein] + N(6)-[(R)-dihydrolipoyl]-L-lysyl-[protein] + 4 Fe(3+) + 2 hydrogen sulfide + 2 5'-deoxyadenosine + 2 L-methionine + 2 reduced [2Fe-2S]-[ferredoxin] [RHEA:16585]
